Pathway: Alanine, aspartate and glutamate metabolism - Mycolicibacterium tokaiense
KEGG pathway mty00250
Organism: Mycolicibacterium tokaiense (Prokaryotes > Bacteria > Actinomycetota > Mycolicibacterium)
Derived from the reference map by orthology, which does not show that the pathway is active here.
Class: Metabolism > Amino acid metabolism

GABA (gamma-Aminobutyrate) shunt (module M00027, complete in this genome):
1) L-Glutamate => 4-Aminobutanoate. L-Glutamate <=> 4-Aminobutanoate + CO2 (R00261, EC 4.1.1.15). Catalysed by glutamate decarboxylase: MTOK_33290.
2) 4-Aminobutanoate <=> Succinate semialdehyde. 4-Aminobutanoate + 2-Oxoglutarate <=> Succinate semialdehyde + L-Glutamate (R01648, EC 2.6.1.19). Catalysed by 4-aminobutyrate aminotransferase / (S)-3-amino-2-methylpropionate transaminase / 5-aminovalerate transaminase: gabT (MTOK_42870).
3) Succinate semialdehyde => Succinate. Succinate semialdehyde + NAD+ + H2O <=> Succinate + NADH + H+ (R00713, EC 1.2.1.16). Catalysed by succinate-semialdehyde dehydrogenase / glutarate-semialdehyde dehydrogenase: MTOK_15540, MTOK_19100, MTOK_25400, MTOK_27770. Alternatively: Succinate semialdehyde + NADP+ + H2O <=> Succinate + NADPH + H+ (R00714, EC 1.2.1.16, 1.2.1.79). Catalysed by succinate-semialdehyde dehydrogenase / glutarate-semialdehyde dehydrogenase: MTOK_15540, MTOK_19100, MTOK_25400, MTOK_27770.

Further reactions:
  L-Glutamate <=> Ammonia + 2-Oxoglutarate. L-Glutamate + NAD+ + H2O <=> 2-Oxoglutarate + Ammonia + NADH + H+ (R00243, EC 1.4.1.2). Catalysed by glutamate dehydrogenase: gdh (MTOK_60640).
  L-Glutamate <=> Ammonia + 2-Oxoglutarate. L-Glutamate + NADP+ + H2O <=> 2-Oxoglutarate + Ammonia + NADPH + H+ (R00248, EC 1.4.1.13). Catalysed by glutamate synthase (NADPH) large chain: MTOK_17730, MTOK_19860, MTOK_45520; glutamate synthase (NADPH) small chain: gltD (MTOK_17740), MTOK_45530.
  L-Glutamine + 2-Oxoglutarate => L-Glutamate. 2 L-Glutamate + NADP+ <=> L-Glutamine + 2-Oxoglutarate + NADPH + H+ (R00114, EC 1.4.1.13). Catalysed by glutamate synthase (NADPH) large chain: MTOK_17730, MTOK_19860, MTOK_45520; glutamate synthase (NADPH) small chain: gltD, MTOK_45530.
  L-Glutamate => L-Glutamine. ATP + L-Glutamate + Ammonia <=> ADP + Orthophosphate + L-Glutamine (R00253, EC 6.3.1.2). Catalysed by glutamine synthetase: MTOK_40590, glnA_1 (MTOK_48180), glnA_2 (MTOK_55390), glnA_3 (MTOK_55710), glnT (MTOK_60000), glnN (MTOK_60300).
  L-Glutamine => Ammonia + L-Glutamate. L-Glutamine + H2O <=> L-Glutamate + Ammonia (R00256, EC 3.5.1.2, 6.3.5.5). Catalysed by glutaminase: glsA (MTOK_01140); carbamoyl-phosphate synthase large subunit: carB (MTOK_43720); carbamoyl-phosphate synthase small subunit: carA (MTOK_43710); phosphoribosylformylglycinamidine synthase subunit PurQ / glutaminase: purQ (MTOK_24230).
  L-Glutamine => Carbamoyl phosphate. 2 ATP + L-Glutamine + HCO3- + H2O <=> 2 ADP + Orthophosphate + L-Glutamate + Carbamoyl phosphate (R00575, EC 6.3.5.5). Catalysed by carbamoyl-phosphate synthase large subunit: carB; carbamoyl-phosphate synthase small subunit: carA.
  L-Glutamine => D-Glucosamine 6-phosphate. L-Glutamine + D-Fructose 6-phosphate <=> L-Glutamate + D-Glucosamine 6-phosphate (R00768, EC 2.6.1.16). Catalysed by glutamine---fructose-6-phosphate transaminase (isomerizing): glmS_1 (MTOK_22550), glmS_2 (MTOK_33250).
  L-Glutamine => 5-Phosphoribosylamine. 5-Phosphoribosylamine + Diphosphate + L-Glutamate <=> L-Glutamine + 5-Phospho-alpha-D-ribose 1-diphosphate + H2O (R01072, EC 2.4.2.14). Catalysed by amidophosphoribosyltransferase: purF (MTOK_24340).
  (S)-1-Pyrroline-5-carboxylate <=> L-Glutamate. (S)-1-Pyrroline-5-carboxylate + NAD+ + 2 H2O <=> L-Glutamate + NADH + H+ (R00707, EC 1.2.1.88). Catalysed by 1-pyrroline-5-carboxylate dehydrogenase: pruA (MTOK_03420).
  (S)-1-Pyrroline-5-carboxylate <=> L-Glutamate. (S)-1-Pyrroline-5-carboxylate + NADP+ + 2 H2O <=> L-Glutamate + NADPH + H+ (R00708, EC 1.2.1.88). Catalysed by 1-pyrroline-5-carboxylate dehydrogenase: pruA.
  L-Alanine <=> Pyruvate. L-Alanine + 2-Oxoglutarate <=> Pyruvate + L-Glutamate (R00258, EC 2.6.1.2). Catalysed by alanine-synthesizing transaminase: MTOK_08830.
  Pyruvate => L-Alanine. L-Alanine + NAD+ + H2O <=> Pyruvate + Ammonia + NADH + H+ (R00396, EC 1.4.1.1). Catalysed by alanine dehydrogenase: ald (MTOK_41210).
  L-Aspartate => Oxaloacetate. L-Aspartate + H2O + Oxygen <=> Oxaloacetate + Ammonia + Hydrogen peroxide (R00357, EC 1.4.3.16). Catalysed by L-aspartate oxidase: nadB (MTOK_45280).
  L-Asparagine => L-Aspartate. L-Asparagine + H2O <=> L-Aspartate + Ammonia (R00485, EC 3.5.1.1). Catalysed by L-asparaginase: ansA (MTOK_45030).
  L-Aspartate => Fumarate. L-Aspartate <=> Fumarate + Ammonia (R00490, EC 4.3.1.1). Catalysed by aspartate ammonia-lyase: aspA (MTOK_55460).
  L-Aspartate <=> L-Asparagine. ATP + L-Aspartate + L-Glutamine + H2O <=> AMP + Diphosphate + L-Asparagine + L-Glutamate (R00578, EC 6.3.5.4). Catalysed by asparagine synthase (glutamine-hydrolysing): asnB_1 (MTOK_40570), asnB_2 (MTOK_55160).
  L-Aspartate => N6-(1,2-Dicarboxyethyl)-AMP. GTP + IMP + L-Aspartate <=> GDP + Orthophosphate + N6-(1,2-Dicarboxyethyl)-AMP (R01135, EC 6.3.4.4). Catalysed by adenylosuccinate synthase: purA (MTOK_07810).
  N6-(1,2-Dicarboxyethyl)-AMP => Fumarate. N6-(1,2-Dicarboxyethyl)-AMP <=> Fumarate + AMP (R01083, EC 4.3.2.2). Catalysed by adenylosuccinate lyase: purB (MTOK_24090).
  L-Aspartate => N-Carbamoyl-L-aspartate. Carbamoyl phosphate + L-Aspartate <=> Orthophosphate + N-Carbamoyl-L-aspartate (R01397, EC 2.1.3.2). Catalysed by aspartate carbamoyltransferase catalytic subunit: pyrB (MTOK_43680).
  L-Aspartate => N-(L-Arginino)succinate. ATP + L-Citrulline + L-Aspartate <=> AMP + Diphosphate + N-(L-Arginino)succinate (R01954, EC 6.3.4.5). Catalysed by argininosuccinate synthase: argG (MTOK_51210).
  N-(L-Arginino)succinate => Fumarate. N-(L-Arginino)succinate <=> Fumarate + L-Arginine (R01086, EC 4.3.2.1). Catalysed by argininosuccinate lyase: argH (MTOK_51200).

Modules complete in this genome:
  GABA (gamma-Aminobutyrate) shunt (M00027)
